Tetrahydrofolate interconversion in Ramlibacter henchirensis

Class: One-carbon metabolism. Proteins placed by automatic annotation (unreviewed entries).

Member: glycine hydroxymethyltransferase (EC 2.1.2.1). Genes: glyA (EZ313_18075, A0A4Z0BPL2)
  (6R)-5,10-methylene-5,6,7,8-tetrahydrofolate + glycine + H2O = (6S)-5,6,7,8-tetrahydrofolate + L-serine [RHEA:15481]
Member: methylenetetrahydrofolate reductase (NADH) (EC 1.5.1.54); methylenetetrahydrofolate reductase [NAD(P)H] (EC 1.5.1.20). Genes: metF (EZ313_11740, A0A4Z0C7H8)
  (6S)-5-methyl-5,6,7,8-tetrahydrofolate + NAD(+) = (6R)-5,10-methylene-5,6,7,8-tetrahydrofolate + NADH + H(+) [RHEA:19821]
Member: methenyltetrahydrofolate cyclohydrolase (EC 3.5.4.9); methylenetetrahydrofolate dehydrogenase (NADP(+)) (EC 1.5.1.5). Genes: folD (EZ313_19880, A0A4Z0BQN0)
  (6R)-5,10-methenyltetrahydrofolate + H2O = (6R)-10-formyltetrahydrofolate + H(+) [RHEA:23700]
  (6R)-5,10-methylene-5,6,7,8-tetrahydrofolate + NADP(+) = (6R)-5,10-methenyltetrahydrofolate + NADPH [RHEA:22812]
